EMBL GEMs Thermaerobacter subterraneus DSM 13965: Transport, extracellular
Organism: Thermaerobacter subterraneus DSM 13965
28 reactions and 8 genes.
The model file names no subsystems; reactions are grouped by the subsystem or pathway that their identifiers have in BiGG, VMH, KEGG or MetaCyc, so a group may be only a fragment of its pathway.

- Acetoacetate [extracellular space] + H+ [extracellular space] <=> Acetoacetate [cytosol] + H+ [cytosol]. Acetoacetate transport via proton symport, encoded by WP_006903287.1.
- Acetaldehyde [extracellular space] <=> Acetaldehyde [cytosol]. Acetaldehyde reversible transport, spontaneous (no gene).
- 2-Oxoglutarate [extracellular space] + H+ [extracellular space] <=> 2-Oxoglutarate [cytosol] + H+ [cytosol]. 2 oxoglutarate reversible transport via symport, encoded by WP_006904403.1.
- L-Alanine [extracellular space] + H+ [extracellular space] <=> L-Alanine [cytosol] + H+ [cytosol]. L alanine reversible transport via proton symport, encoded by WP_006904076.1.
- L-Alanine [extracellular space] + Sodium [extracellular space] => L-Alanine [cytosol] + Sodium [cytosol]. Alanine-Sodium symporter, encoded by WP_006904076.1.
- D Arabinose [extracellular space] <=> D Arabinose [cytosol]. D arabinose reversible transport, no gene assigned.
- Butyrate (n-C4:0) [extracellular space] + H+ [extracellular space] <=> Butyrate (n-C4:0) [cytosol] + H+ [cytosol]. Butyrate transport via proton symport, reversible, encoded by WP_006903287.1.
- Benzoate [extracellular space] <=> Benzoate [cytosol]. Benzoate transport (diffusion), spontaneous (no gene).
- CO2 [extracellular space] <=> CO2 [cytosol]. CO2 transporter via diffusion, spontaneous (no gene).
- ATP [cytosol] + H2O [cytosol] + Deoxyribose [extracellular space] => ADP [cytosol] + H+ [cytosol] + Phosphate [cytosol] + Deoxyribose [cytosol]. Deoxyribose transport via ABC system, no gene assigned.
- Ethanolamine [extracellular space] <=> Ethanolamine [cytosol]. Ethanolamine transport via diffusion  extracellular, no gene assigned.
- Glycine [extracellular space] + H+ [extracellular space] <=> Glycine [cytosol] + H+ [cytosol]. Glycine reversible transport via proton symport, encoded by WP_006904076.1.
- Guanine [extracellular space] + H+ [extracellular space] => Guanine [cytosol] + H+ [cytosol]. Guanine reversible transport via proton symport, encoded by WP_006904016.1.
- H2O [extracellular space] <=> H2O [cytosol]. H2O transport via diffusion, spontaneous (no gene).
- Hydrogen sulfide [extracellular space] <=> Hydrogen sulfide [cytosol]. H2St, spontaneous (no gene).
- H+ [extracellular space] + Hypoxanthine [extracellular space] => H+ [cytosol] + Hypoxanthine [cytosol]. Hypoxanthine reversible transport via proton symport, encoded by WP_006904016.1.
- H+ [extracellular space] + Potassium [extracellular space] => H+ [cytosol] + Potassium [cytosol]. Potassium reversible transport  via proton symport, encoded by WP_006903978.1.
- H+ [extracellular space] + Lactose [extracellular space] <=> H+ [cytosol] + Lactose [cytosol]. Lactose transport via proton symport, no gene assigned.
- H+ [extracellular space] + L-Lactate [extracellular space] <=> H+ [cytosol] + L-Lactate [cytosol]. L lactate reversible transport via proton symport, no gene assigned.
- Methanol [extracellular space] <=> Methanol [cytosol]. Methanol diffusion, no gene assigned.
- Sodium [cytosol] + H+ [extracellular space] => H+ [cytosol] + Sodium [extracellular space]. Sodium proton antiporter  HNA is 11, encoded by WP_006904064.1.
- Ammonium [extracellular space] <=> Ammonium [cytosol]. Ammonia reversible transport, encoded by WP_006904204.1 (can also be spontaneous).
- O2 [extracellular space] <=> O2 [cytosol]. O2 transport  diffusion, spontaneous (no gene).
- H+ [extracellular space] + (R)-Pantothenate [extracellular space] <=> H+ [cytosol] + (R)-Pantothenate [cytosol]. Pantothenate reversible transport via proton symport, no gene assigned.
- Pyridoxine [extracellular space] <=> Pyridoxine [cytosol]. Pyridoxine transport via diffusion, no gene assigned.
- Spermidine [cytosol] + H+ [extracellular space] => H+ [cytosol] + Spermidine [extracellular space]. Spermidine transport out via proton antiport, encoded by WP_006903110.1.
- Succinate [cytosol] + H+ [extracellular space] => H+ [cytosol] + Succinate [extracellular space]. Succinate transport out via proton antiport, no gene assigned.
- H+ [extracellular space] + Thiamin [extracellular space] => H+ [cytosol] + Thiamin [cytosol]. Thiamine transport in via proton symport, no gene assigned.